LPS core biosynthesis in Emticicia agri

Class: Bacterial outer membrane biogenesis. Proteins placed by automatic annotation (unreviewed entries).

Member: lipid IVA 3-deoxy-D-manno-octulosonic acid transferase (EC 2.4.99.12). Genes: EWM59_26450 (A0A4Q5LR04)
  lipid IVA (E. coli) + CMP-3-deoxy-beta-D-manno-octulosonate = alpha-Kdo-(2->6)-lipid IVA (E. coli) + CMP + H(+) [RHEA:28066]
